Organism: Rubrimonas cliftonensis. Proteins placed by automatic annotation (unreviewed entries).

Sub-pathway: spermidine from putrescine
Step 1 of 1: spermidine synthase (EC 2.5.1.16). Genes: speE (SAMN05444370_110105, A0A1H4DML7)
  S-adenosyl 3-(methylsulfanyl)propylamine + putrescine = S-methyl-5'-thioadenosine + spermidine + H(+) [RHEA:12721]

Pathway: spermidine biosynthesis (amine and polyamine biosynthesis) in Rubrimonas cliftonensis.
